One subsystem of EMBL GEMs Duganella zoogloeoides ATCC 25935, a genome-scale metabolic model of Duganella zoogloeoides ATCC 25935: 15 reactions and 15 genes.
The model file names no subsystems; reactions are grouped by the subsystem or pathway that their identifiers have in BiGG, VMH, KEGG or MetaCyc, so a group may be only a fragment of its pathway.

1. Homoserine O trans acetylase, EC 2.3.1.31
   Acetyl-CoA + L-Homoserine <-> CoA + O Acetyl L homoserine  (cytosol)
   Genes: metW and F460_RS0124805

2. O acetylhomoserine  thiol  lyase, EC 2.5.1.49
   Hydrogen sulfide + O Acetyl L homoserine -> Acetate + H+ + L-Homocysteine  (cytosol)
   Genes: F460_RS0111020 or F460_RS0115500

3. Adenosylhomocysteinase, EC 3.3.1.1
   S-Adenosyl-L-homocysteine + H2O <-> Adenosine + L-Homocysteine  (cytosol)
   Genes: F460_RS0126230

4. Cystathionine beta synthase, EC 4.2.1.22
   L-Homocysteine + L-Serine -> L-Cystathionine + H2O  (cytosol)
   Genes: F460_RS0105450

5. Cystathionine g lyase, EC 4.4.1.1
   L-Cystathionine + H2O -> 2-Oxobutanoate + L-Cysteine + Ammonium  (cytosol)
   Genes: F460_RS0105445

6. Cystathionine b-lyase, EC 4.4.1.8
   L-Cystathionine + H2O -> L-Homocysteine + Ammonium + Pyruvate  (cytosol)
   Genes: F460_RS0105795

7. Methionine synthase, EC 2.1.1.13
   5-Methyltetrahydrofolate + L-Homocysteine -> H+ + L-Methionine + 5,6,7,8-Tetrahydrofolate  (cytosol)
   Genes: metH

8. Methionine adenosyltransferase, EC 2.5.1.6
   ATP + H2O + L-Methionine -> S-Adenosyl-L-methionine + Phosphate + Diphosphate  (cytosol)
   Genes: F460_RS0126225

9. Cytosine 5 methyltransferase, EC 2.1.1.37
   S-Adenosyl-L-methionine + Cytosine <-> S-Adenosyl-L-homocysteine + H+ + 5-Methylcytosine  (cytosol)

10. S-adenosylhomocysteine nucleosidase, EC 3.2.2.9
   S-Adenosyl-L-homocysteine + H2O -> Adenine + S-Ribosyl-L-homocysteine  (cytosol)
   Genes: F460_RS0122760

11. Methionine oxidation (spontaneous)
   Hydrogen peroxide + L-Methionine -> H2O + L-Methionine Sulfoxide  (cytosol)
   Genes: none (spontaneous)

12. L-methionine-S-oxide reductase, EC 1.8.4.14
   L-Methionine Sulfoxide + Reduced thioredoxin -> H2O + L-Methionine + Oxidized thioredoxin  (cytosol)
   Genes: msrA or WP_040377982.1 or (trxA and msrA)

13. Methionine oxidation 2 (spontaneous)
   Hydrogen peroxide + L-Methionine -> H2O + L-methionine-R-sulfoxide  (cytosol)
   Genes: none (spontaneous)

14. L-methionine-R-sulfoxide reductase, EC 1.8.4.14
   L-methionine-R-sulfoxide + Reduced thioredoxin -> H2O + L-Methionine + Oxidized thioredoxin  (cytosol)
   Genes: msrA or (msrB and trxA)

15. METS, EC 2.1.1.13
   5-Methyltetrahydrofolate + L-Homocysteine -> L-Methionine + 5,6,7,8-Tetrahydrofolate  (cytosol)
   Genes: metH

Genes: F460_RS0126230, F460_RS0122760, F460_RS0111020, F460_RS0115500, F460_RS0105445, F460_RS0105795, F460_RS0105450, metW, F460_RS0124805, F460_RS0126225, metH, msrA, WP_040377982.1, trxA, msrB

Subsystem: Methionine Metabolism